# RNA processing > organelle machinery > pre-mRNA splicing > plastidial RNA splicing > splicing factor (CFM2)

Organism: Schrenkiella parvula
Source: MapMan bin assignment (PLAZA 5.0)

Genes assigned to this bin (1):
- Sp3g00700

Identifier: 16.11.4.1.2
Parent bin: RNA processing > organelle machinery > pre-mRNA splicing > plastidial RNA splicing
